Organism: Homo sapiens
Evidence: text mining, prediction, high-throughput screens or automatic expansion of pathway diagrams; not curated as such by hand

Text-mined or predicted regulation:
Transcription factors without a cited paper, each regulates transcription of [this gene product]: BATF, BCL11A, BCL3, BRCA1, CHD2, EBF1, EP300, IRF4, MEF2A, MEF2C, NFKB1, PAX5, PBX3, POU2F2, RAD21, RXRA, SIX5, SMC3, SP1, SPI1, SRF, STAT3, TBP, TCF12, USF1, USF2, WRNIP1, YY1, ZEB1 [ENCODE-distal]; CTCF, FOXA1, MITF, TP53 [PAZAR, DoRothEA confidence D]; EGR1 [ENCODE-distal, PAZAR, DoRothEA confidence D]; EHF [ReMap, DoRothEA confidence D]

Target: GSDMA
Identifier: Q96QA5
Protein name: Gasdermin-A